RNA processing > RNA surveillance > exosome complex > associated co-factor activities > exoribonuclease (Dis3/RRP44)
Helianthus annuus, MapMan bin assignment (PLAZA 5.0)

Identifier: 16.4.1.2.2
Parent bin: RNA processing > RNA surveillance > exosome complex > associated co-factor activities

Genes assigned to this bin (1):
- HanXRQChr14g0443111
